Organism: Arabidopsis halleri
Source: PlantRegMap
Method: promoter motif matches that lie in conserved elements or pass the FunTFBS conservation filter

Targets with a functional binding site (FunTFBS) (9):
Araha.1101s0005, Araha.11756s0318, Araha.11756s0319, Araha.15695s0005, Araha.18948s0004, Araha.3105s0052, Araha.4260s0003, Araha.4260s0004, Araha.6900s0012

Targets with a motif in a conserved element (30):
Araha.40074s0002, Araha.15199s0002, Araha.17879s0001, Araha.15705s0010, Araha.3975s0017, Araha.21010s0012, Araha.4280s0003, Araha.0568s0005, Araha.18293s0004, Araha.29410s0002, Araha.65387s0005, Araha.8148s0009, Araha.2660s0002, Araha.18960s0002, Araha.2716s0009, Araha.12824s0001, Araha.16550s0001, Araha.18741s0004, Araha.2296s0006, Araha.16220s0004, Araha.31673s0013, Araha.35673s0008, Araha.10539s0001, Araha.6022s0020, Araha.7962s0002,
Araha.15521s0004, Araha.2822s0002, Araha.13423s0001, Araha.0490s0003, Araha.9375s0006

Regulon: Araha.1519s0001 targets
